# Glyoxylate and dicarboxylate metabolism - Torulaspora delbrueckii
KEGG pathway tdl00630
Organism: Torulaspora delbrueckii (Eukaryotes > Fungi > Ascomycetes > Saccharomycetes)
Derived from the reference map by orthology, which does not show that the pathway is active here.
Class: Metabolism > Carbohydrate metabolism

Glyoxylate cycle (module M00012, complete in this genome)
1. Acetyl-CoA + Oxaloacetate <=> Citrate. Citrate + CoA <=> Acetyl-CoA + H2O + Oxaloacetate (R00351, EC 2.3.3.1). Catalysed by citrate synthase: TDEL0B05830 (TDEL_0B05830), TDEL0C01210 (TDEL_0C01210).
2. Citrate <=> cis-Aconitate. Citrate <=> cis-Aconitate + H2O (R01325, EC 4.2.1.3). Catalysed by aconitate hydratase: TDEL0E05580 (TDEL_0E05580).
3. cis-Aconitate <=> Isocitrate. Isocitrate <=> cis-Aconitate + H2O (R01900, EC 4.2.1.3). Catalysed by aconitate hydratase: TDEL0E05580.
4. Isocitrate => Glyoxylate. Isocitrate <=> Succinate + Glyoxylate (R00479, EC 4.1.3.1). Catalysed by isocitrate/methylisocitrate lyase: TDEL0H01970 (TDEL_0H01970), TDEL0C01320 (TDEL_0C01320).
5. Acetyl-CoA + Glyoxylate <=> (S)-Malate. (S)-Malate + CoA <=> Acetyl-CoA + H2O + Glyoxylate (R00472, EC 2.3.3.9). Catalysed by malate synthase: TDEL0B05190 (TDEL_0B05190).
6. (S)-Malate <=> Oxaloacetate. (S)-Malate + NAD+ <=> Oxaloacetate + NADH + H+ (R00342, EC 1.1.1.37). Catalysed by malate dehydrogenase: TDEL0G03230 (TDEL_0G03230), TDEL0B07350 (TDEL_0B07350), TDEL0E00560 (TDEL_0E00560).

Photorespiration (module M00532, partly present)
1. D-Ribulose 1,5-bisphosphate => 2-Phosphoglycolate + 3-Phospho-D-glycerate. Reaction R03140. No gene is listed for this step.
2. 2-Phosphoglycolate => Glycolate. Reaction R01334. No gene is listed for this step.
3. Glycolate + Oxygen <=> Glyoxylate + Hydrogen peroxide. Reaction R00475. No gene is listed for this step.
4. Hydrogen peroxide => Oxygen. 2 Hydrogen peroxide <=> Oxygen + 2 H2O (R00009, EC 1.11.1.6). Catalysed by catalase: TDEL0B00100 (TDEL_0B00100), TDEL0B01400 (TDEL_0B01400), TDEL0C05600 (TDEL_0C05600).
5. From the product of step 3: Glyoxylate + L-Glutamate => 2-Oxoglutarate + Glycine. Glycine + 2-Oxoglutarate <=> Glyoxylate + L-Glutamate (R00372, EC 2.6.1.44). Catalysed by alanine-glyoxylate transaminase / serine-glyoxylate transaminase / serine-pyruvate transaminase: TDEL0C00620 (TDEL_0C00620).
  Alternative to step 5: Glyoxylate => Glycine. L-Alanine + Glyoxylate <=> Pyruvate + Glycine (R00369, EC 2.6.1.44). Catalysed by alanine-glyoxylate transaminase / serine-glyoxylate transaminase / serine-pyruvate transaminase: TDEL0C00620.
6. Glycine => L-Serine. 5,10-Methylenetetrahydrofolate + Glycine + H2O <=> Tetrahydrofolate + L-Serine (R00945, EC 2.1.2.1). Catalysed by glycine hydroxymethyltransferase: TDEL0D02070 (TDEL_0D02070), TDEL0C00630 (TDEL_0C00630).
7. L-Serine + Glyoxylate <=> Hydroxypyruvate + Glycine (R00588, EC 2.6.1.45). Catalysed by alanine-glyoxylate transaminase / serine-glyoxylate transaminase / serine-pyruvate transaminase: TDEL0C00620.
8. Hydroxypyruvate => D-Glycerate. D-Glycerate + NAD+ <=> Hydroxypyruvate + NADH + H+ (R01388, EC 1.1.1.26). Catalysed by glyoxylate reductase: TDEL0C06270 (TDEL_0C06270).
9. D-Glycerate => 3-Phospho-D-glycerate. ATP + D-Glycerate <=> ADP + 3-Phospho-D-glycerate (R01514, EC 2.7.1.31). Catalysed by D-glycerate 3-kinase: TDEL0E04970 (TDEL_0E04970).
10. From the product of step 7: Glycine => Ammonia. Glycine + Tetrahydrofolate + NAD+ <=> 5,10-Methylenetetrahydrofolate + Ammonia + CO2 + NADH + H+ (R01221, EC 1.4.1.27). Catalysed by glycine cleavage system P protein (glycine dehydrogenase): TDEL0A06900 (TDEL_0A06900); dihydrolipoyl dehydrogenase: TDEL0C00820 (TDEL_0C00820); glycine cleavage system T protein (aminomethyltransferase): TDEL0D03790 (TDEL_0D03790); glycine cleavage system H protein: TDEL0H04260 (TDEL_0H04260).

Further reactions
  Acetyl-CoA => Acetoacetyl-CoA. 2 Acetyl-CoA <=> CoA + Acetoacetyl-CoA (R00238, EC 2.3.1.9). Catalysed by acetyl-CoA C-acetyltransferase: TDEL0B01570 (TDEL_0B01570).
  Oxalate => Oxalyl-CoA. ATP + Oxalate + CoA <=> AMP + Diphosphate + Oxalyl-CoA (R01558, EC 6.2.1.8). Catalysed by oxalate---CoA ligase: TDEL0G03500 (TDEL_0G03500).
  Glycolate <=> Glyoxylate. Glycolate + NAD+ <=> Glyoxylate + NADH + H+ (R00717, EC 1.1.1.26). Catalysed by glyoxylate reductase: TDEL0C06270.
  L-Glutamate => L-Glutamine. ATP + L-Glutamate + Ammonia <=> ADP + Orthophosphate + L-Glutamine (R00253, EC 6.3.1.2). Catalysed by glutamine synthetase: TDEL0C03130 (TDEL_0C03130).
  Acetate => Acetyl-CoA. ATP + Acetate + CoA <=> AMP + Diphosphate + Acetyl-CoA (R00235, EC 6.2.1.1). Catalysed by acetyl-CoA synthetase: TDEL0F04910 (TDEL_0F04910), TDEL0H04360 (TDEL_0H04360).
  N-Formylderivatives => Formate. L-Formylkynurenine + H2O <=> Formate + L-Kynurenine (R01959, EC 3.5.1.9). Catalysed by kynurenine formamidase: TDEL0A03980 (TDEL_0A03980).

Modules complete in this genome
  Glyoxylate cycle (M00012)
  Glycine cleavage system (M00621)
